Protein neddylation in Pedionomus torquatus

Class: Protein modification. Proteins placed by automatic annotation (unreviewed entries).

Other members. Genes: Uba3 (PEDTOR_R07851, A0A7K6N4N6), Nae1 (PEDTOR_R05478, A0A7K6NKX8)
